A KEGG organism pathway
Organism: Neisseria animaloris (Prokaryotes > Bacteria > Betaproteobacteria > Neisseria)
Genes are placed on KEGG's reference pathway by orthology. The organism may not use every step.

Reactions
- Geranylgeranyl diphosphate => Prephytoene diphosphate. 2 Geranylgeranyl diphosphate <=> Diphosphate + Prephytoene diphosphate (R02065, EC 2.5.1.32). Catalysed by 15-cis-phytoene synthase: crtM_1 (NCTC12227_01023).
- Prephytoene diphosphate => 15-cis-Phytoene. Prephytoene diphosphate <=> Diphosphate + 15-cis-Phytoene (R04218, EC 2.5.1.32). Catalysed by 15-cis-phytoene synthase: crtM_1.
- Prephytoene diphosphate => 15-cis-Phytoene. Prephytoene diphosphate <=> all-trans-Phytoene + Diphosphate (R07270, EC 2.5.1.32). Catalysed by 15-cis-phytoene synthase: crtM_1.

This pathway is Carotenoid biosynthesis - Neisseria animaloris.
KEGG pathway nani00906
Class: Metabolism > Metabolism of terpenoids and polyketides
